Nutrient uptake > metal homeostasis > iron > chelation-based strategy uptake
Ananas comosus, MapMan bin assignment (PLAZA 5.0)

Identifier: 25.4.2.2
Parent bin: Nutrient uptake > metal homeostasis > iron
Child terms with annotated genes: Nutrient uptake > metal homeostasis > iron > chelation-based strategy uptake > phytosiderophore biosynthesis (7); Nutrient uptake > metal homeostasis > iron > chelation-based strategy uptake > ferric cation-chelator transporter (YSL) (5)

Nutrient uptake > metal homeostasis > iron > chelation-based strategy uptake > phytosiderophore biosynthesis (7):
- Aco010214
- Aco013395
- Aco020093
- LOC109708558 (nicotianamine synthase 3-like)
- LOC109717892 (probable NAD(P)H-dependent oxidoreductase 1)
- LOC109727163 (2'-deoxymugineic-acid 2'-dioxygenase-like)
- LOC109728927 (2'-deoxymugineic-acid 2'-dioxygenase-like)

Nutrient uptake > metal homeostasis > iron > chelation-based strategy uptake > ferric cation-chelator transporter (YSL) (5):
Aco007552 Aco013981 LOC109703470 LOC109712854 LOC109726448
